L-phenylalanine biosynthesis in Chitinophaga dinghuensis

Class: Amino-acid biosynthesis. Proteins placed by automatic annotation (unreviewed entries).

Sub-pathway: phenylpyruvate from prephenate
Step 1 of 1: prephenate dehydratase (EC 4.2.1.51). Genes: CLV59_101520 (A0A327WC33)
  prephenate + H(+) = 3-phenylpyruvate + CO2 + H2O [RHEA:21648]
